Pathway: Pentose and glucuronate interconversions - Providencia xihuensis
KEGG pathway pxh00040
Organism: Providencia xihuensis (Prokaryotes > Bacteria > Enterobacteria > Providencia)
Genes are placed on KEGG's reference pathway by orthology. The organism may not use every step.
Only part of this genome's gene assignments is listed here.
Class: Metabolism > Carbohydrate metabolism

[Reactions]
  D-Xylulose <=> D-Xylulose 5-phosphate. ATP + D-Xylulose <=> ADP + D-Xylulose 5-phosphate (R01639, EC 2.7.1.17). Catalysed by xylulokinase: xylB (ACE2AL_12655).
  D-Glucose 1-phosphate => UDP-glucose. UTP + D-Glucose 1-phosphate <=> Diphosphate + UDP-glucose (R00289, EC 2.7.7.9). Catalysed by UTP--glucose-1-phosphate uridylyltransferase: galU (ACE2AL_09915).
  D-Mannonate <=> 2-Dehydro-3-deoxy-D-gluconate. D-Mannonate <=> 2-Dehydro-3-deoxy-D-gluconate + H2O (R05606, EC 4.2.1.8). Catalysed by mannonate dehydratase: manD (ACE2AL_20270).
  L-Xylulose <=> L-Xylulose 1-phosphate. ATP + L-Xylulose <=> ADP + L-Xylulose 1-phosphate (R01902, EC 2.7.1.5). Catalysed by rhamnulokinase: rhaB (ACE2AL_05530).
  L-Xylulose 1-phosphate <=> Glycerone phosphate + Glycolaldehyde (R01785, EC 4.1.2.19). Catalysed by rhamnulose-1-phosphate aldolase: rhaD (ACE2AL_05520).
  2-Dehydro-3-deoxy-D-gluconate <=> (4S)-4,6-Dihydroxy-2,5-dioxohexanoate. 2-Dehydro-3-deoxy-D-gluconate + NAD+ <=> (4S)-4,6-Dihydroxy-2,5-dioxohexanoate + NADH + H+ (R01542, EC 1.1.1.127). Catalysed by 2-dehydro-3-deoxy-D-gluconate 5-dehydrogenase: kduD (ACE2AL_01780).
  D-Ribulose 5-phosphate <=> D-Xylulose 5-phosphate (R01529, EC 5.1.3.1). Catalysed by ribulose-phosphate 3-epimerase: rpe (ACE2AL_00365).
  D-Ribulose <=> D-Ribulose 5-phosphate. ATP + D-Ribulose <=> ADP + D-Ribulose 5-phosphate (R01526, EC 2.7.1.47). Catalysed by D-ribulokinase: ACE2AL_12735.
  L-Ribulose 5-phosphate <=> D-Xylulose 5-phosphate (R05850, EC 5.1.3.4). Catalysed by L-ribulose-5-phosphate 4-epimerase: araD (ACE2AL_17775).
  D-Arabitol <=> D-Xylulose. D-Arabitol + NAD+ <=> D-Xylulose + NADH + H+ (R05604, EC 1.1.1.11). Catalysed by D-arabinitol 4-dehydrogenase: dalD (ACE2AL_12660).
